Protein ubiquitination

Organism: Sus scrofa
Source: Reactome R-SSC-8852135; GO: protein ubiquitination (GO:0016567)

Inferred computationally, by protein orthology, from the curated human pathway; names of forms and residue numbers follow that pathway's proteins.

Parent pathway: Post-translational protein modification
Sub-pathways:
- E3 ubiquitin ligases ubiquitinate target proteins
- Synthesis of active ubiquitin: roles of E1 and E2 enzymes

Evidence (PubMed): 25175772, 21883762, 19775879, 26235645, 23657496, 27002219, 23800009, 19489725, 24457024, 23912815, 22708562, 25815272, 23061719, 24652853, 23732108, 22389392, 19436320, 17588513, 25833379, 26085183, 27312108, 23624913, 19754430, 26187467, 23747565, 24699078, 19940261

Members (sub-pathways included) (55): A0A5G2QZC6, A0A8W4FCQ5, BCL10, CDC34, CDC73, CTR9, H2BC12, H2BC21, H2BC5, H2BC8, LEO1, LOC100155267, OTULIN, PAF1, PEX10, PEX12, PEX14, PEX2, PEX5, PRKDC, RNF144A, RNF152, RNF181, RNF20, RNF40, RPS27A, RRAGA, SKIC8, UBA1, UBA52, UBA6, UBC, UBE2A, UBE2B, UBE2C, UBE2D1, UBE2D2, UBE2D3, UBE2E1, UBE2E3, UBE2G1, UBE2G2, UBE2H, UBE2K, UBE2L3, UBE2R2, UBE2S, UBE2T, UBE2W, UBE2Z, UCHL3, USP5, USP7, USP9X, WAC